Organism: Gymnopilus dilepis. Proteins placed by automatic annotation (unreviewed entries).

Sub-pathway: (R)-lactate from methylglyoxal
Step 1 of 2: lactoylglutathione lyase (EC 4.4.1.5). Genes: CVT26_004807 (A0A409XZH4)
  (R)-S-lactoylglutathione = methylglyoxal + glutathione [RHEA:19069]
Step 2 of 2: hydroxyacylglutathione hydrolase (EC 3.1.2.6). Genes: CVT26_014363 (A0A409Y891)
  an S-(2-hydroxyacyl)glutathione + H2O = a 2-hydroxy carboxylate + glutathione + H(+) [RHEA:21864]

Pathway: methylglyoxal degradation (secondary metabolite metabolism) in Gymnopilus dilepis.
